Reactions with no subsystem in Stenotrophomonas maltophilia ATCC 19867
Subsystem of AGORA2 Stenotrophomonas maltophilia ATCC 19867, a genome-scale metabolic model of Stenotrophomonas maltophilia ATCC 19867, version 2.01. It holds 19 reactions and 10 genes.

1. ATP synthase (four protons for one ATP), periplasmatic (ATPS4pp)
   ADP [cytosol] + 4 proton [periplasm] + hydrogenphosphate [cytosol] => ATP [cytosol] + Water [cytosol] + 3 proton [cytosol]

2. cytochrome-c oxidase (2 protons) (CYO1b), EC 1.9.3.1
   2 Ferrocytochrome C + 2 proton + 0.5 O2 => 2 Ferricytochrome c + Water  (cytosol)
   Genes: coxB [G370_RS0120315] or ctaD [G370_RS0120310] or G370_RS0120295

3. cytochrome-c oxidase (H+/e- = 2), periplasmatic (CYOO3pp)
   2 Ferrocytochrome C [cytosol] + 6 proton [cytosol] + 0.5 O2 [cytosol] => 2 Ferricytochrome c [cytosol] + Water [cytosol] + 4 proton [periplasm]

4. cytochrome oxidase bd (ubiquinol-8: 2 protons), periplasmatic (CYTBDpp)
   2 proton [cytosol] + 0.5 O2 [cytosol] + Ubiquinol-8 [cytosol] => Water [cytosol] + 2 proton [periplasm] + Ubiquinone-8 [cytosol]

5. formate dehydrogenase (quinone-8: 2 protons), periplasmatic (FDH2pp)
   Formate [cytosol] + 3 proton [cytosol] + Ubiquinone-8 [cytosol] => Carbon dioxide [cytosol] + 2 proton [periplasm] + Ubiquinol-8 [cytosol]

6. Fe2 NAD oxidoreductase (FE2DH)
   2 Fe2+ + proton + Nicotinamide adenine dinucleotide <=> 2 Fe3+ + Nicotinamide adenine dinucleotide - reduced  (cytosol)
   Genes: G370_RS0107905

7. bio1
   0.0079397 10-Formyltetrahydrofolate + 0.0079397 2-Demethylmenaquinone 8 + 0.0079397 5-Methyltetrahydrofolate + 0.0079397 acyl carrier protein + 0.0018061 Peptidoglycan polymer (n subunits) + 0.0079397 Adenosylcobalamin + 0.26756 L-alanine + 0.0079397 S-Adenosyl-L-methionine + 0.1934 L-arginine + 0.14833 L-asparagine + 0.14833 L-aspartate + 41.2914 ATP + 0.0079397 calcium(2+) + 0.0079397 Chloride + 0.0085871 cardiolipin (tetraoctadecanoyl, n-C18:0) + 0.0085871 cardiolipin (14-methyl-hexadecanoyl, anteiso-C17) + 0.0085871 cardiolipin (15-methyl-hexadecanoyl, iso-C17) + 0.0079397 Coenzyme A + 0.0079397 Co2+ + 0.025039 core oligosaccharide lipid A + 0.026124 CTP + 0.0079397 Cu2+ + 0.056954 L-cysteine + 0.0090011 dATP + 0.017868 dCTP + 0.017868 dGTP + DNA replication + 0.02504 dTDP-L-rhamnose + 0.0090011 dTTP + 0.0079397 Flavin adenine dinucleotide oxidized + 0.0079397 Fe2+ + 0.0079397 Fe3+ + 0.261 L-glutamine + 0.261 L-glutamate + 0.40933 Glycine + 0.0079397 Reduced glutathione + 0.042403 GTP + 41.257 proton + 0.081948 L-histidine + 0.27043 L-isoleucine + 0.0079397 potassium + 0.02504 KDO(2)-lipid IV(A) with laurate + 0.34746 L-leucine + 0.3237 L-lysine + 0.1135 L-methionine + 0.0079397 magnesium + 0.0079397 Mn2+ + 0.0079397 Menaquinone 8 + 0.0079397 Nicotinamide adenine dinucleotide + 0.0079397 Nicotinamide adenine dinucleotide phosphate + 0.0085871 phosphatidylethanolamine (dioctadecanoyl, n-C18:0) + 0.0085871 Phosphatidylethanolamine (14-methyl-hexadecanoyl, anteiso-C17) + 0.0085871 Phosphatidylethanolamine (15-methyl-hexadecanoyl, iso-C17) + 0.0085871 Phosphatidylglycerol (dioctadecanoyl, n-C18:0) + 0.0085871 Phosphatidylglycerol (14-methyl-hexadecanoyl, anteiso-C17) + 0.0085871 Phosphatidylglycerol (15-methyl-hexadecanoyl, iso-C17) + 0.17619 L-phenylalanine + 0.0079397 Protoheme + 0.16103 L-proline + Protein biosynthesis + 0.0079397 Putrescine + 0.0079397 Pyridoxal 5-phosphate + 0.0079397 Ubiquinone-8 + 0.0079397 Riboflavin + RNA transcription + 0.21675 L-serine + 0.0079397 Siroheme + 0.0079397 sulfate + 0.0079397 Spermidine + 0.0079397 5,6,7,8-Tetrahydrofolate + 0.0079397 Thiamine diphosphate + 0.18684 L-threonine + 0.054496 L-tryptophan + 0.11104 L-tyrosine + 0.0018061 Undecaprenyl diphosphate + 0.028225 UTP + 0.30772 L-valine + 0.0079397 Zinc => 0.0072242 Peptidoglycan polymer (n-1 subunits) + 41.257 ADP + 0.0079397 apoprotein + Produced biomass + 0.0079397 Cobinamide + 0.0079397 5,6-Dimethylbenzimidazole + 45.354 Water + 41.2491 hydrogenphosphate + 0.18488 Diphosphate  (cytosol)

8. flavin reductase (NAD) (FLVRx), EC 1.5.1.36, 1.5.1.41
   proton + Nicotinamide adenine dinucleotide - reduced + Riboflavin => Nicotinamide adenine dinucleotide + Reduced riboflavin  (cytosol)
   Genes: folD [G370_RS0114920]

9. ferredoxin oxidoreductase (FRDOr), EC 1.18.1.2
   Reduced ferredoxin + Nicotinamide adenine dinucleotide phosphate <=> Oxidized ferredoxin + proton + Nicotinamide adenine dinucleotide phosphate - reduced  (cytosol)
   Genes: G370_RS0109755 [WP_019660436.1] or WP_031270155.1 or G370_RS0109755

10. hydrogenase (ubiquinone-8: 2 protons), periplasmatic (HYD1pp)
   Hydrogen [cytosol] + 2 proton [cytosol] + Ubiquinone-8 [cytosol] => 2 proton [periplasm] + Ubiquinol-8 [cytosol]

11. NADH dehydrogenase (ubiquinone-8 ) (NADH5), EC 1.6.5.3
   proton + Nicotinamide adenine dinucleotide - reduced + Ubiquinone-8 => Nicotinamide adenine dinucleotide + Ubiquinol-8  (cytosol)
   Genes: G370_RS0111885 or G370_RS0111885 [WP_019660797.1]

12. NADH dehydrogenase (ubiquinone-8 & 3.5 protons), periplasmatic (NADH6pp)
   4.5 proton [cytosol] + Nicotinamide adenine dinucleotide - reduced [cytosol] + Ubiquinone-8 [cytosol] => 3.5 proton [periplasm] + Nicotinamide adenine dinucleotide [cytosol] + Ubiquinol-8 [cytosol]

13. NADH dehydrogenase (demethylmenaquinone-8 & 0 protons) (NADH9), EC 1.6.5.3
   2-Demethylmenaquinone 8 + proton + Nicotinamide adenine dinucleotide - reduced => 2-Demethylmenaquinol 8 + Nicotinamide adenine dinucleotide  (cytosol)
   Genes: G370_RS0111885 [WP_019660797.1] or G370_RS0111885

14. Nitrate reductase (Ubiquinol-8), periplasmatic (NO3R1pp)
   2 proton [cytosol] + Nitrate [cytosol] + Ubiquinol-8 [cytosol] => Water [cytosol] + 2 proton [periplasm] + Nitrite [cytosol] + Ubiquinone-8 [cytosol]

15. sn-glycerol 3-phosphate:quinone oxidoreductase (SNG3PQOR)
   Glycerol 3-phosphate + Chinone <=> Dihydroxyacetone phosphate + Hydroquinone  (cytosol)
   Genes: glpD [WP_019660738.1] or G370_RS0118510 [WP_019661922.1]

16. Cytochrome oxidase, proton pump (Menaquinol), periplasmatic (CYOmqpp)
   4 proton [cytosol] + Menaquinol 8 [cytosol] + 0.5 O2 [cytosol] => Water [cytosol] + 4 proton [periplasm] + Menaquinone 8 [cytosol]

17. NADH dehydrogenase (menaquinone-8 & 0 protons) (NADH10), EC 1.6.5.3
   proton + Menaquinone 8 + Nicotinamide adenine dinucleotide - reduced => Menaquinol 8 + Nicotinamide adenine dinucleotide  (cytosol)
   Genes: G370_RS0111885 or G370_RS0111885 [WP_019660797.1]

18. cytochrome oxidase bd (menaquinol-8: 2 protons), periplasmatic (CYTBD2pp)
   2 proton [cytosol] + Menaquinol 8 [cytosol] + 0.5 O2 [cytosol] => Water [cytosol] + 2 proton [periplasm] + Menaquinone 8 [cytosol]

19. Nitrate reductase (Menaquinol-8), periplasmatic (NO3R2pp)
   2 proton [cytosol] + Menaquinol 8 [cytosol] + Nitrate [cytosol] => Water [cytosol] + 2 proton [periplasm] + Menaquinone 8 [cytosol] + Nitrite [cytosol]